Clusters of the STRING functional association network
Organism: Bacillus cytotoxicus NVH 391-98

Mostly uncharacterized, incl. Alcohol dehydrogenase-like, C-terminal, and Flavodoxin-like fold: ABS21388.1, ABS21738.1, ABS21739.1, ABS21759.1, ABS21760.1, ABS21761.1, azoR, ABS21795.1, ABS21796.1, ABS21798.1, ABS21799.1, ABS21918.1, amj, azoR-2, ABS22212.1, ABS22213.1, ABS22254.1, ABS22308.1, ABS22309.1, ABS22310.1, ABS22311.1, ABS22312.1, ABS22548.1, ABS22549.1, ABS22550.1, ABS22551.1, ABS23027.1, ABS23028.1, ABS23448.1, ABS23826.1, ABS23827.1, ABS23858.1, ABS23859.1
Mixed, incl. DinB superfamily, and Hexose catabolic process: ABS21388.1, ABS21759.1, ABS21760.1, ABS21761.1, ABS21918.1, amj, ABS22254.1, ABS22308.1, ABS22309.1, ABS22310.1, ABS22311.1, ABS22312.1, ABS23448.1
DinB superfamily, and Zinc-binding dehydrogenase: ABS21388.1, ABS21918.1, amj, ABS22254.1, ABS23448.1
Mixed, incl. Hexose catabolic process, and Acetyltransferase (GNAT) domain: ABS22308.1, ABS22309.1, ABS22310.1, ABS22311.1, ABS22312.1
Mixed, incl. Flavodoxin-like fold, and Alcohol dehydrogenase-like, C-terminal: ABS21738.1, ABS21739.1, azoR, ABS21795.1, ABS21796.1, ABS21798.1, ABS21799.1, azoR-2, ABS22212.1, ABS22213.1, ABS23027.1, ABS23028.1, ABS23826.1, ABS23827.1, ABS23858.1, ABS23859.1
Mixed, incl. Flavodoxin-like fold, and DNA binding HTH domain, AraC-type: azoR, ABS21795.1, ABS21796.1, ABS21798.1, ABS21799.1
Mixed, incl. Alcohol dehydrogenase-like, C-terminal, and Flavodoxin-like fold: azoR-2, ABS22212.1, ABS22213.1, ABS23027.1, ABS23028.1, ABS23858.1, ABS23859.1
Holliday junction helicase complex, and Queuosine biosynthesis: tgt, queA, ABS23359.1, ruvB, ruvA
Mixed, incl. DNA-binding HTH domain, TetR-type, and Prevention of phagosomal-lysosomal fusion: ABS20540.1, ABS20542.1, ABS20543.1, ABS20544.1, ABS20545.1, ABS20546.1, ABS20547.1, ABS20732.1, ABS20733.1, ABS20734.1, ABS20735.1, ABS20880.1, sspH1, ABS21167.1, ABS21168.1, ABS21169.1, ABS21359.1, ABS21386.1, ABS21717.1, ABS21719.1, ABS21720.1, ABS21721.1, ABS21722.1, ABS21723.1, ABS21724.1, ABS21747.1, ABS21934.1, ABS21935.1, ABS23412.1, ABS23413.1, ABS23417.1, ABS23419.1, ABS23420.1, ABS23421.1, ABS23745.1, ABS24136.1
Mixed, incl. DNA-binding HTH domain, TetR-type, and Transmembrane secretion effector: ABS20540.1, ABS20542.1, ABS20543.1, ABS20544.1, ABS20545.1, ABS20546.1, ABS20547.1, ABS20732.1, ABS20733.1, ABS20734.1, ABS20735.1, ABS20880.1, sspH1, ABS21168.1, ABS21169.1, ABS21359.1, ABS21386.1, ABS21747.1, ABS21934.1, ABS21935.1, ABS23412.1, ABS23413.1, ABS23417.1, ABS23419.1, ABS23420.1, ABS23421.1, ABS23745.1, ABS24136.1
Mixed, incl. Transmembrane secretion effector, and Major Facilitator Superfamily: ABS20540.1, ABS20542.1, ABS20543.1, ABS20544.1, ABS20545.1, ABS20546.1, ABS20547.1, ABS20732.1, ABS20733.1, ABS20734.1, ABS20735.1, ABS21359.1, ABS21934.1, ABS21935.1, ABS23745.1
Mixed, incl. Transmembrane secretion effector, and QacR-like protein, C-terminal region: ABS20732.1, ABS20733.1, ABS20734.1, ABS20735.1, ABS21359.1, ABS21934.1, ABS21935.1, ABS23745.1
Mixed, incl. Xylan catabolic process, and Phosphopantetheine attachment site: ABS20540.1, ABS20542.1, ABS20543.1, ABS20544.1, ABS20545.1
Mixed, incl. DNA-binding HTH domain, TetR-type, and Small acid-soluble spore protein, SspH: ABS20880.1, sspH1, ABS21168.1, ABS21169.1, ABS21386.1, ABS21747.1, ABS23412.1, ABS23413.1, ABS23417.1, ABS23419.1, ABS23420.1, ABS23421.1, ABS24136.1
DNA-binding HTH domain, TetR-type, conserved site, and Transcriptional regulator MarR-type, conserved site: ABS21168.1, ABS21169.1, ABS21386.1, ABS21747.1, ABS24136.1
Mixed, incl. Twin-arginine translocation pathway, signal sequence, and Sterol-sensing domain: ABS23412.1, ABS23413.1, ABS23417.1, ABS23419.1, ABS23420.1, ABS23421.1
Mixed, incl. Short-chain dehydrogenase/reductase, conserved site, and Major Facilitator Superfamily: ABS21717.1, ABS21719.1, ABS21720.1, ABS21721.1, ABS21722.1
Mostly uncharacterized, incl. Beta-lactamase-related, and Metal-dependent hydrolase: ABS20783.1, ABS20829.1, ABS20830.1, ABS20831.1, ABS20834.1, ABS20849.1, ABS20850.1, ABS20851.1, ABS21357.1, ABS21383.1, ABS21947.1, ABS22087.1, ABS22252.1, ABS22253.1, ABS22318.1, ABS22319.1, ABS22335.1, ABS22336.1, ABS22355.1, ABS22356.1, ABS22357.1, ABS22358.1, ABS22359.1, ABS22360.1, ABS22361.1, ABS22362.1, ABS22363.1, ABS22364.1, ABS22365.1, ABS22366.1, ABS22367.1, ABS22368.1, ABS22369.1, ABS22370.1, ABS22371.1, ABS22477.1, ABS22478.1, ABS22480.1, ABS22481.1, ABS22482.1, ABS22483.1, ABS22484.1, ABS22485.1, ABS22486.1, ABS22487.1, ABS22531.1, ABS22602.1, ABS22603.1, ABS22604.1, ABS22663.1, ABS22664.1, ABS22665.1, ABS22973.1, ABS22975.1, ABS23033.1, ABS23034.1, ABS23035.1, ABS23533.1, ABS24062.1, ABS24063.1
Mostly uncharacterized, incl. Beta-lactamase-related, and Metal-dependent hydrolase: ABS20783.1, ABS20829.1, ABS20830.1, ABS20831.1, ABS20834.1, ABS20849.1, ABS20850.1, ABS20851.1, ABS21357.1, ABS21383.1, ABS21947.1, ABS22087.1, ABS22318.1, ABS22319.1, ABS22335.1, ABS22336.1, ABS22477.1, ABS22478.1, ABS22480.1, ABS22481.1, ABS22482.1, ABS22483.1, ABS22484.1, ABS22485.1, ABS22486.1, ABS22487.1, ABS22531.1, ABS22602.1, ABS22603.1, ABS22604.1, ABS22663.1, ABS22664.1, ABS22665.1, ABS22973.1, ABS22975.1, ABS23033.1, ABS23034.1, ABS23035.1, ABS23533.1, ABS24062.1, ABS24063.1
Mixed, incl. Beta-lactamase-related, and Metal-dependent hydrolase: ABS20783.1, ABS20829.1, ABS20830.1, ABS20831.1, ABS20834.1, ABS20849.1, ABS20850.1, ABS20851.1, ABS21357.1, ABS21383.1, ABS21947.1, ABS22087.1, ABS22318.1, ABS22319.1, ABS22335.1, ABS22336.1, ABS22477.1, ABS22478.1, ABS22480.1, ABS22531.1, ABS22602.1, ABS22603.1, ABS22604.1, ABS22663.1, ABS22664.1, ABS22665.1, ABS22973.1, ABS22975.1, ABS23033.1, ABS23034.1, ABS23035.1, ABS23533.1, ABS24062.1, ABS24063.1
Mixed, incl. Beta-lactamase-related, and Metal-dependent hydrolase: ABS20783.1, ABS20829.1, ABS20830.1, ABS20831.1, ABS20834.1, ABS20849.1, ABS20850.1, ABS20851.1, ABS21357.1, ABS21947.1, ABS22335.1, ABS22336.1, ABS22602.1, ABS22603.1, ABS22604.1, ABS22663.1, ABS22664.1, ABS22665.1, ABS22973.1, ABS22975.1, ABS23033.1, ABS23034.1, ABS23035.1, ABS23533.1, ABS24062.1, ABS24063.1
Mixed, incl. Beta-lactamase-related, and Metal-dependent hydrolase, composite domain superfamily: ABS20783.1, ABS20834.1, ABS21357.1, ABS21947.1, ABS22602.1, ABS22603.1, ABS22604.1, ABS22973.1, ABS22975.1, ABS23533.1, ABS24062.1, ABS24063.1
Beta-lactamase-related, and Amidohydrolase 3: ABS20783.1, ABS20834.1, ABS21357.1, ABS21947.1, ABS23533.1
Mixed, incl. SpoOB, alpha-helical domain, and Dicarboxylic acid catabolic process: ABS20829.1, ABS20830.1, ABS20831.1, ABS20849.1, ABS20850.1, ABS20851.1, ABS22336.1
Mixed, incl. CamS sex pheromone cAM373, and Polyprenyltransferase activity: pcrB, ABS20648.1, ligA, ABS20650.1, ABS20651.1
Mixed, incl. Export across plasma membrane, and Sulfite exporter TauE/SafE: ABS21383.1, ABS22087.1, ABS22318.1, ABS22319.1, ABS22477.1, ABS22478.1, ABS22480.1, ABS22531.1
Mixed, incl. Regulation of RNA stability, and Tubulin/FtsZ, GTPase domain superfamily: ABS22481.1, ABS22482.1, ABS22483.1, ABS22484.1, ABS22485.1, ABS22486.1, ABS22487.1
Mostly uncharacterized, incl. DNA/RNA non-specific endonuclease, and Immunity protein YezG-like: ABS22355.1, ABS22356.1, ABS22357.1, ABS22358.1, ABS22359.1, ABS22360.1, ABS22361.1, ABS22362.1, ABS22363.1, ABS22364.1, ABS22365.1, ABS22366.1, ABS22367.1, ABS22368.1, ABS22369.1, ABS22370.1, ABS22371.1
Mixed, incl. DNA/RNA non-specific endonuclease, and ESAT-6-like superfamily: ABS22359.1, ABS22360.1, ABS22361.1, ABS22362.1, ABS22363.1
Mixed, incl. Sugar (and other) transporter, and Uncharacterised MFS-type transporter YbfB: ABS22364.1, ABS22365.1, ABS22366.1, ABS22367.1, ABS22368.1, ABS22369.1, ABS22370.1, ABS22371.1
Mixed, incl. Dephosphorylation, and Diacylglycerol/lipid kinase: ABS20748.1, ABS20749.1, ABS20750.1, ABS20751.1, ABS20752.1, ABS22083.1, ABS22084.1, ABS22166.1, ABS22388.1, ABS23687.1, ABS23689.1
Mixed, incl. Protein-tyrosine phosphatase, low molecular weight, and Dephosphorylation: ABS20748.1, ABS20749.1, ABS20750.1, ABS20751.1, ABS20752.1, ABS22388.1
Mixed, incl. Diacylglycerol/lipid kinase, and Class I-like SAM-dependent O-methyltransferase: ABS22083.1, ABS22084.1, ABS22166.1, ABS23687.1, ABS23689.1
Mixed, incl. Phosphate ion transport, and ABC transporters: ABS20877.1, ABS20931.1, ABS20951.1, ABS20952.1, ABS20953.1, ABS21093.1, ABS21173.1, ABS21330.1, potA, ABS21334.1, ABS21335.1, ABS21336.1, ABS21337.1, ABS21338.1, ABS21339.1, ABS21341.1, ABS21372.1, ABS21373.1, ABS21374.1, ABS21375.1, ABS21376.1, phnX, phnW, ABS21499.1, ABS21500.1, ABS21501.1, ABS21752.1, ABS22583.1, ABS22584.1, phnC, ABS22586.1, ppk, ABS22930.1, rnz, ABS23223.1, pstB, ABS23225.1, ABS23226.1, ABS23227.1, ABS23770.1, ABS23980.1, ABS23981.1, ABS23982.1, ABS23985.1, tagU
Mixed, incl. Phosphate ion transport, and Organic phosphonate transport: ABS20877.1, ABS20931.1, ABS20951.1, ABS20952.1, ABS20953.1, ABS21093.1, ABS21173.1, ABS21499.1, ABS21500.1, ABS21501.1, ABS21752.1, ABS22583.1, ABS22584.1, phnC, ABS22586.1, ppk, ABS22930.1, rnz, ABS23223.1, pstB, ABS23225.1, ABS23226.1, ABS23227.1
Phosphate ion transport, and Polyphosphate kinase activity: ABS20951.1, ABS20952.1, ABS20953.1, ABS21752.1, ppk, ABS22930.1, ABS23223.1, pstB, ABS23225.1, ABS23226.1, ABS23227.1
Phosphate transport, and Phosphate ion binding: ABS23223.1, pstB, ABS23225.1, ABS23226.1, ABS23227.1
Organic phosphonate transport, and 3-tRNA processing endoribonuclease activity: ABS20931.1, ABS21173.1, ABS22583.1, ABS22584.1, phnC, ABS22586.1, rnz
Mixed, incl. Exoribonuclease activity, and LSM domain superfamily: hfq, miaA, ABS22630.1, ABS23422.1, ABS23423.1, rph, rnr
Mixed, incl. Polyamine transport, and Organic phosphonate catabolic process: ABS21330.1, potA, ABS21334.1, ABS21335.1, ABS21336.1, ABS21337.1, ABS21338.1, ABS21339.1, ABS21341.1, ABS21372.1, ABS21373.1, ABS21374.1, ABS21375.1, ABS21376.1, phnX, phnW, ABS23770.1, ABS23980.1, ABS23981.1, ABS23982.1, ABS23985.1, tagU
